KBase model GCF_000346595.1: Tryptophan metabolism
Organism: Candidatus Liberibacter asiaticus str. gxpsy
3 reactions.
The model file names no subsystems; reactions are grouped by the subsystem or pathway that their identifiers have in BiGG, VMH, KEGG or MetaCyc, so a group may be only a fragment of its pathway.

- L-Alanine + H+ + Anthranilate => H2O + L-Kynurenine in the cytosol. L-Kynurenine hydrolase (EC 3.7.1.3), no gene assigned.
- Formate + H+ + L-Kynurenine => H2O + N-Formylkynurenine in the cytosol. N-Formyl-L-kynurenine amidohydrolase (EC 3.5.1.9), no gene assigned.
- N-Formylkynurenine => O2 + L-Tryptophan in the cytosol. L-tryptophan:oxygen 2,3-oxidoreductase (decyclizing) (EC 1.13.11.11, 1.13.11.52), no gene assigned.